GMP biosynthesis in Thermococcus indicus

Class: Purine metabolism. Proteins placed by automatic annotation (unreviewed entries).

Sub-pathway: GMP from XMP (L-Gln route)
Step 1 of 1: GMP synthase (glutamine-hydrolyzing) (EC 6.3.5.2). Genes: guaAA (FH039_02250, A0A4Y5SL37), guaA (FH039_02235, A0A4Y5SMW8)
  XMP + L-glutamine + ATP + H2O = GMP + L-glutamate + AMP + diphosphate + 2 H(+) [RHEA:11680]
